L-methionine biosynthesis via salvage pathway in Aspergillus tanneri

Class: Amino-acid biosynthesis. Proteins placed by automatic annotation (unreviewed entries).

Sub-pathway: S-methyl-5-thio-alpha-D-ribose 1-phosphate from S-methyl-5'-thioadenosine (phosphorylase route)
Step 1 of 1: S-methyl-5'-thioadenosine phosphorylase (EC 2.4.2.28). Genes: EYZ11_003037 (A0A4S3JPA7)
  S-methyl-5'-thioadenosine + phosphate = 5-(methylsulfanyl)-alpha-D-ribose 1-phosphate + adenine [RHEA:11852]

Sub-pathway: L-methionine from S-methyl-5-thio-alpha-D-ribose 1-phosphate
Step 1 of 6: S-methyl-5-thioribose-1-phosphate isomerase (EC 5.3.1.23). Genes: MRI1 (EYZ11_009613, A0A4S3J7R0)
  5-(methylsulfanyl)-alpha-D-ribose 1-phosphate = 5-(methylsulfanyl)-D-ribulose 1-phosphate [RHEA:19989]
Step 2 of 6: methylthioribulose 1-phosphate dehydratase (EC 4.2.1.109). Genes: MDE1 (EYZ11_001471, A0A4S3JUK7)
  5-(methylsulfanyl)-D-ribulose 1-phosphate = 5-methylsulfanyl-2,3-dioxopentyl phosphate + H2O [RHEA:15549]
Step 5 of 6: acireductone dioxygenase (Fe(2+)-requiring) (EC 1.13.11.54); acireductone dioxygenase (Ni(2+)-requiring) (EC 1.13.11.53). Genes: ADI1 (EYZ11_011515, A0A4V6RQN5)
  1,2-dihydroxy-5-(methylsulfanyl)pent-1-en-3-one + O2 = 4-methylsulfanyl-2-oxobutanoate + formate + 2 H(+) [RHEA:24504]
  1,2-dihydroxy-5-(methylsulfanyl)pent-1-en-3-one + O2 = 3-(methylsulfanyl)propanoate + CO + formate + 2 H(+) [RHEA:14161]
